One subsystem of Gut microbiome atlas model msp_0563, a genome-scale metabolic model of unclassified Lachnospiraceae (metagenomic species pangenome msp_0563): 6 reactions.
The model file names no subsystems; reactions are grouped by the subsystem or pathway that their identifiers have in BiGG, VMH, KEGG or MetaCyc, so a group may be only a fragment of its pathway.

1. 2-Hydroxybutyrate:NAD+ oxidoreductase, EC 1.1.1.27
   NADH + H+ + 2-Oxobutyrate → NAD + 2-Hydroxybutyrate  (cytosol)

2. Propane-1,3-diol:NAD+ 1-oxidoreductase, EC 1.1.1.202
   NADH + H+ + Propanal → NAD + Optal  (cytosol)

3. Acetyl-CoA:formate C-acetyltransferase, EC 2.3.1.54
   CoA + 2-Oxobutyrate → Formate + Propionyl-CoA  (cytosol)

4. acetyl-CoA:phosphate acetyltransferase, EC 2.3.1.8
   Phosphate + H+ + Propionyl-CoA ⇌ CoA + Propionyl phosphate  (cytosol)

5. ATP:acetate phosphotransferase, EC 2.7.2.1, 2.7.2.15
   ADP + Propionyl phosphate → ATP + H+ + Propionate  (cytosol)

6. Propanoyl-CoA:(acceptor) 2,3-oxidoreductase, EC 1.3.99.3
   Propionyl-CoA + Electron-transferring flavoprotein ⇌ Acrylyl-CoA + Reduced electron-transferring flavoprotein  (cytosol)

Subsystem: Propanoate metabolism